Glycolate biosynthesis in Burkholderia puraquae

Class: Organic acid metabolism. Proteins placed by automatic annotation (unreviewed entries).

Sub-pathway: glycolate from 2-phosphoglycolate
Step 1 of 1: phosphoglycolate phosphatase (EC 3.1.3.18). Genes: B7G54_32875 (A0A1X1P7F7)
  2-phosphoglycolate + H2O = glycolate + phosphate [RHEA:14369]
